A KEGG organism pathway
Organism: Rathayibacter iranicus (Prokaryotes > Bacteria > Actinomycetota > Rathayibacter)
The steps and any description are KEGG's general ones. This genome's genes are matched to them by orthology.

Reaction sequence 1 (genes listed for only part of it):
1) Tetrahydrofolate <=> 5,10-Methylenetetrahydrofolate. 5,10-Methylenetetrahydrofolate + Glycine + H2O <=> Tetrahydrofolate + L-Serine (R00945, EC 2.1.2.1). Catalysed by glycine hydroxymethyltransferase: C7V51_08800.
2) 5,10-Methylenetetrahydrofolate <=> 5,10-Methenyltetrahydrofolate. 5,10-Methylenetetrahydrofolate + NADP+ <=> 5,10-Methenyltetrahydrofolate + NADPH (R01220, EC 1.5.1.5). Catalysed by methylenetetrahydrofolate dehydrogenase (NADP+) / methenyltetrahydrofolate cyclohydrolase: C7V51_08795.
3) 5,10-Methenyltetrahydrofolate <=> 10-Formyltetrahydrofolate. 5,10-Methenyltetrahydrofolate + H2O <=> 10-Formyltetrahydrofolate + H+ (R01655, EC 3.5.4.9). Catalysed by methylenetetrahydrofolate dehydrogenase (NADP+) / methenyltetrahydrofolate cyclohydrolase: C7V51_08795.
4) 10-Formyltetrahydrofolate <=> Tetrahydrofolate. Reaction R00943. No gene is listed for this step.

Reaction sequence 2 (genes listed for only part of it):
1) L-Methionine => S-Adenosyl-L-methionine. Orthophosphate + Diphosphate + S-Adenosyl-L-methionine <=> ATP + L-Methionine + H2O (R00177, EC 2.5.1.6). Catalysed by S-adenosylmethionine synthetase: C7V51_03785.
2) S-Adenosyl-L-methionine => S-Adenosyl-L-homocysteine. S-Adenosyl-L-methionine + DNA cytosine <=> S-Adenosyl-L-homocysteine + 5-Methylcytosine in DNA (R04858, EC 2.1.1.37). Catalysed by DNA (cytosine-5)-methyltransferase 1: C7V51_11320, C7V51_16055.
3) S-Adenosyl-L-homocysteine => L-Homocysteine. Reaction R00192. No gene is listed for this step.
4) L-Serine + L-Homocysteine => L-Cystathionine. L-Serine + L-Homocysteine <=> L-Cystathionine + H2O (R01290, EC 4.2.1.22). Catalysed by cystathionine beta-synthase: C7V51_15715.

Further reactions:
* Tetrahydrofolate <=> 5,10-Methylenetetrahydrofolate. [Protein]-S8-aminomethyldihydrolipoyllysine + Tetrahydrofolate <=> Dihydrolipoylprotein + 5,10-Methylenetetrahydrofolate + Ammonia (R04125, EC 2.1.2.10). Catalysed by glycine cleavage system T protein (aminomethyltransferase): gcvT (C7V51_07130).
* Dihydrofolate <=> Tetrahydrofolate. Tetrahydrofolate + NAD+ <=> Dihydrofolate + NADH + H+ (R00936, EC 1.5.1.3). Catalysed by dihydrofolate reductase: C7V51_02930.
* Dihydrofolate <=> Tetrahydrofolate. Tetrahydrofolate + NADP+ <=> Dihydrofolate + NADPH + H+ (R00939, EC 1.5.1.3). Catalysed by dihydrofolate reductase: C7V51_02930.
* 5,10-Methylenetetrahydrofolate <=> Tetrahydrofolate. 5,10-Methylenetetrahydrofolate + dUMP + NADPH + H+ <=> Tetrahydrofolate + dTMP + NADP+ (R06613, EC 2.1.1.148). Catalysed by thymidylate synthase (FAD): C7V51_01670.
* 5,10-Methylenetetrahydrofolate => 5-Methyltetrahydrofolate. 5-Methyltetrahydrofolate + NAD+ <=> 5,10-Methylenetetrahydrofolate + NADH + H+ (R07168, EC 1.5.1.54). Catalysed by methylenetetrahydrofolate reductase (NADH): C7V51_01750, C7V51_16035.
* 5,10-Methenyltetrahydrofolate => Folinic acid. Folinic acid <=> 5,10-Methenyltetrahydrofolate + H2O (R02300, EC 2.1.2.10). Catalysed by glycine cleavage system T protein (aminomethyltransferase): gcvT.
* Folinic acid => 5,10-Methenyltetrahydrofolate. ATP + Folinic acid + H+ <=> ADP + Orthophosphate + 5,10-Methenyltetrahydrofolate (R02301, EC 6.3.3.2). Catalysed by 5-formyltetrahydrofolate cyclo-ligase: C7V51_08245.
* 5,10-Methenyltetrahydrofolate => Tetrahydrofolate. 5'-Phosphoribosylglycinamide + 5,10-Methenyltetrahydrofolate + H2O <=> 5'-Phosphoribosyl-N-formylglycinamide + Tetrahydrofolate (R04326, EC 2.1.2.2). Catalysed by phosphoribosylglycinamide formyltransferase 1: C7V51_08870.
* 10-Formyltetrahydrofolate => Tetrahydrofolate. 10-Formyltetrahydrofolate + H2O <=> Formate + Tetrahydrofolate (R00944, EC 3.5.1.10). Catalysed by formyltetrahydrofolate deformylase: purU (C7V51_08810).
* 10-Formyltetrahydrofolate <=> Tetrahydrofolate. 10-Formyltetrahydrofolate + 5'-Phosphoribosylglycinamide <=> Tetrahydrofolate + 5'-Phosphoribosyl-N-formylglycinamide (R04325, EC 2.1.2.2). Catalysed by phosphoribosylglycinamide formyltransferase 1: C7V51_08870.
* 10-Formyltetrahydrofolate <=> Tetrahydrofolate. 10-Formyltetrahydrofolate + 1-(5'-Phosphoribosyl)-5-amino-4-imidazolecarboxamide <=> Tetrahydrofolate + 1-(5'-Phosphoribosyl)-5-formamido-4-imidazolecarboxamide (R04560, EC 2.1.2.3). Catalysed by phosphoribosylaminoimidazolecarboxamide formyltransferase / IMP cyclohydrolase: purH (C7V51_08865).
* L-Homocysteine => L-Methionine. S-Methyl-L-methionine + L-Homocysteine <=> 2 L-Methionine (R11063, EC 2.1.1.10). Catalysed by homocysteine S-methyltransferase: C7V51_06480.
* Folate => Tetrahydrofolate. Tetrahydrofolate + 2 NAD+ <=> Folate + 2 NADH + 2 H+ (R00937, EC 1.5.1.3). Catalysed by dihydrofolate reductase: C7V51_02930.
* Folate => Tetrahydrofolate. Tetrahydrofolate + 2 NADP+ <=> Folate + 2 NADPH + 2 H+ (R00940, EC 1.5.1.3). Catalysed by dihydrofolate reductase: C7V51_02930.
* Folate <=> Dihydrofolate. Dihydrofolate + NAD+ <=> Folate + NADH + H+ (R02235, EC 1.5.1.3). Catalysed by dihydrofolate reductase: C7V51_02930.
* Folate <=> Dihydrofolate. Dihydrofolate + NADP+ <=> Folate + NADPH + H+ (R02236, EC 1.5.1.3). Catalysed by dihydrofolate reductase: C7V51_02930.

Other genes on the map:
* gcvP (C7V51_07120): glycine dehydrogenase (aminomethyl-transferring) [K00281; EC 1.4.4.2]
* lpdA (C7V51_04630): dihydrolipoyl dehydrogenase [K00382; EC 1.8.1.4]
* lpdA (C7V51_13035): dihydrolipoyl dehydrogenase [K00382; EC 1.8.1.4]
* gcvH (C7V51_07125): glycine cleavage system protein GcvH [K02437]

Name of this pathway: One carbon pool by folate - Rathayibacter iranicus
KEGG pathway ria00670
Class: Metabolism > Metabolism of cofactors and vitamins

Modules complete in this genome:
* Glycine cleavage system (M00621)
